D-ribose degradation in Anas zonorhyncha

Class: Carbohydrate metabolism. Proteins placed by automatic annotation (unreviewed entries).

Sub-pathway: D-ribose 5-phosphate from beta-D-ribopyranose
Step 2 of 2: ribokinase (EC 2.7.1.15). Genes: RBKS (A0A8B9VFW6)
  D-ribose + ATP = D-ribose 5-phosphate + ADP + H(+) [RHEA:13697]
